S-adenosyl-L-methionine biosynthesis in Nocardioides silvaticus

Class: Amino-acid biosynthesis. Proteins placed by automatic annotation (unreviewed entries).

Sub-pathway: S-adenosyl-L-methionine from L-methionine
Step 1 of 1: methionine adenosyltransferase (EC 2.5.1.6). Genes: metK (DJ010_10185, A0A316TG59)
  L-methionine + ATP + H2O = S-adenosyl-L-methionine + phosphate + diphosphate [RHEA:21080]
